A KEGG organism pathway
Organism: Citrobacter amalonaticus Y19 (Prokaryotes > Bacteria > Enterobacteria > Citrobacter)
Derived from the reference map by orthology, which does not show that the pathway is active here.

## Reactions
* O-1-Alk-1-enyl-2-acyl-sn-glycero-3-phosphoethanolamine => 1-(1-Alkenyl)-sn-glycero-3-phosphoethanolamine. O-1-Alk-1-enyl-2-acyl-sn-glycero-3-phosphoethanolamine + H2O <=> 1-(1-Alkenyl)-sn-glycero-3-phosphoethanolamine + Carboxylate (R07379, EC 3.1.1.4). Catalysed by phospholipase A1/A2: F384_20715.
* 1-Radyl-2-acyl-sn-glycero-3-phosphocholine => 1-Organyl-2-lyso-sn-glycero-3-phosphocholine. 1-Radyl-2-acyl-sn-glycero-3-phosphocholine + H2O <=> 1-Organyl-2-lyso-sn-glycero-3-phosphocholine + Carboxylate (R07387, EC 3.1.1.4). Catalysed by phospholipase A1/A2: F384_20715.

The pathway described above: Ether lipid metabolism - Citrobacter amalonaticus Y19
KEGG pathway cama00565
Class: Metabolism > Lipid metabolism
